A KEGG organism pathway
Organism: Trifolium pratense (red clover) (Eukaryotes > Plants > Eudicots > Pea family)
Derived from the reference map by orthology, which does not show that the pathway is active here.

[Genes]
123883185: 1-phosphatidylinositol-3-phosphate 5-kinase FAB1B-like isoform X1 [K00921; EC 2.7.1.150]
123883349: 1-phosphatidylinositol-3-phosphate 5-kinase FAB1B-like isoform X1 [K00921; EC 2.7.1.150]
123902584: putative 1-phosphatidylinositol-3-phosphate 5-kinase FAB1D isoform X1 [K00921; EC 2.7.1.150]
123907160: 1-phosphatidylinositol-3-phosphate 5-kinase FAB1A isoform X1 [K00921; EC 2.7.1.150]
123907279: putative 1-phosphatidylinositol-3-phosphate 5-kinase FAB1C isoform X1 [K00921; EC 2.7.1.150]
123891380: triacylglycerol lipase 2 [K01052; EC 3.1.1.13]
123892732: triacylglycerol lipase 2-like [K01052; EC 3.1.1.13]
123902789: triacylglycerol lipase 1 isoform X1 [K01052; EC 3.1.1.13]
123890706: palmitoyl-protein thioesterase 1 [K01074; EC 3.1.2.22]
123911406: palmitoyl-protein thioesterase 1-like isoform X1 [K01074; EC 3.1.2.22]
123911409: palmitoyl-protein thioesterase 1-like isoform X1 [K01074; EC 3.1.2.22]
123911410: palmitoyl-protein thioesterase 3-like isoform X1 [K01074; EC 3.1.2.22]
123915816: alpha-N-acetylglucosaminidase isoform X1 [K01205; EC 3.2.1.50]
123899361: alpha-L-fucosidase 1-like [K01206; EC 3.2.1.51]
123899484: alpha-L-fucosidase 1-like [K01206; EC 3.2.1.51]
123902701: alpha-L-fucosidase 1-like [K01206; EC 3.2.1.51]
123891028: cathepsin B-like protease 2 [K01363; EC 3.4.22.1]
123891029: cathepsin B-like protease 2 [K01363; EC 3.4.22.1]
123907340: pro-cathepsin H [K01366; EC 3.4.22.16]
123883594: legumain isoform X1 [K01369; EC 3.4.22.34]
123890217: vacuolar-processing enzyme-like [K01369; EC 3.4.22.34]
123894249: vacuolar-processing enzyme-like [K01369; EC 3.4.22.34]
123917080: vacuolar-processing enzyme [K01369; EC 3.4.22.34]
123886845: cysteine proteinase 15A [K01373; EC 3.4.22.41]
123918363: probable cysteine protease RD19B [K01373; EC 3.4.22.41]
123919959: probable cysteine protease RD19D [K01373; EC 3.4.22.41]
123914347: probable isoaspartyl peptidase/L-asparaginase 3 isoform X1 [K01444; EC 3.5.1.26]
123923457: V-type H+-transporting ATPase subunit H [K02144]
123921056: V-type proton ATPase catalytic subunit A isoform X1 [K02145; EC 7.1.2.2]
123888471: V-type H+-transporting ATPase subunit d [K02146]
123888142: V-type H+-transporting ATPase subunit C [K02148]
123923398: V-type H+-transporting ATPase subunit D [K02149]
123908157: V-type proton ATPase subunit E-like [K02150]
123917425: V-type H+-transporting ATPase subunit F [K02151]
123914999: V-type H+-transporting ATPase 21kDa proteolipid subunit [K03661]
123894795: clathrin heavy chain 1-like [K04646]
123913928: clathrin heavy chain 1-like isoform X1 [K04646]
123904567: chloride channel protein CLC-c-like [K05016]
123904622: chloride channel protein CLC-c-like [K05016]
123910508: chloride channel protein CLC-c-like [K05016]
123911060: chloride channel protein CLC-c-like isoform X1 [K05016]
123907857: serine/threonine-protein kinase TOR [K07203; EC 2.7.11.1]
123892973: regulatory-associated protein of TOR 1-like isoform X1 [K07204]
123921647: ras-related protein Rab7 [K07897; EC 3.6.5.2]
123897338: target of rapamycin complex subunit LST8 [K08266]
123889890: vesicle-associated membrane protein 722-like [K08515]
123924649: vesicle-associated membrane protein 714 [K08515]
123884066: heparan-alpha-glucosaminide N-acetyltransferase-like [K10532; EC 2.3.1.78]
123890256: heparan-alpha-glucosaminide N-acetyltransferase-like [K10532; EC 2.3.1.78]
123890748: heparan-alpha-glucosaminide N-acetyltransferase isoform X1 [K10532; EC 2.3.1.78]
123890934: heparan-alpha-glucosaminide N-acetyltransferase [K10532; EC 2.3.1.78]
123891649: heparan-alpha-glucosaminide N-acetyltransferase-like [K10532; EC 2.3.1.78]
123906780: heparan-alpha-glucosaminide N-acetyltransferase-like isoform X1 [K10532; EC 2.3.1.78]
123913405: telomere length regulation protein TEL2 homolog isoform X1 [K11137]
123918557: AP-2 complex subunit sigma-1 [K11827]
123894134: beta-galactosidase 17 [K12309; EC 3.2.1.23]
123891527: beta-hexosaminidase 1 [K12373; EC 3.2.1.52]
123898212: beta-hexosaminidase 2 [K12373; EC 3.2.1.52]
123902635: beta-hexosaminidase 1-like [K12373; EC 3.2.1.52]
123889690: prosaposin-like [K12382]
123893264: prosaposin-like [K12382]
123923452: proactivator polypeptide-like 1 [K12382]
123899282: NPC intracellular cholesterol transporter 1-like isoform X1 [K12385]
123921022: NPC intracellular cholesterol transporter 1 [K12385]
123889785: cystinosin homolog [K12386]
123917643: AP-1 complex subunit beta-1 [K12392]
123914091: AP-3 complex subunit delta [K12396]
123919817: AP-3 complex subunit beta [K12397]
123890989: AP-3 complex subunit mu [K12398]
123882009: AP-3 complex subunit sigma [K12399]
123881459: AP-4 complex subunit epsilon-1 [K12400]
123915541: AP-4 complex subunit sigma [K12403]
123915542: AP-4 complex subunit sigma [K12403]
123881425: amino acid transporter AVT3B-like [K14209]
123890278: amino acid transporter ANT1 [K14209]
123907416: amino acid transporter AVT3C-like [K14209]
123909748: purple acid phosphatase 17-like isoform X1 [K14379; EC 3.1.3.2]
123914073: purple acid phosphatase 3-like [K14379; EC 3.1.3.2]
123916958: purple acid phosphatase 3-like [K14379; EC 3.1.3.2]
123918987: purple acid phosphatase 7-like isoform X1 [K14379; EC 3.1.3.2]
123881768: protein NRT1\/ PTR FAMILY 8.1-like [K14638]
123888409: protein NRT1\/ PTR FAMILY 8.1 [K14638]
123897774: protein NRT1\/ PTR FAMILY 8.2-like isoform X1 [K14638]
123904098: protein NRT1\/ PTR FAMILY 8.2-like [K14638]
123913726: protein NRT1\/ PTR FAMILY 8.3-like [K14638]
123913857: protein NRT1\/ PTR FAMILY 8.1-like [K14638]
123916689: protein NRT1\/ PTR FAMILY 8.3-like isoform X1 [K14638]
123918830: protein NRT1\/ PTR FAMILY 8.3-like [K14638]
123918832: protein NRT1\/ PTR FAMILY 8.3-like isoform X1 [K14638]
123918833: protein NRT1\/ PTR FAMILY 8.3-like isoform X1 [K14638]
123918834: protein NRT1\/ PTR FAMILY 8.3-like [K14638]
123920222: protein NRT1\/ PTR FAMILY 7.3-like isoform X1 [K14638]
123920223: protein NRT1\/ PTR FAMILY 7.3-like [K14638]
123920243: protein NRT1\/ PTR FAMILY 7.3-like isoform X1 [K14638]
123924839: protein NRT1\/ PTR FAMILY 8.1-like [K14638]
123894637: equilibrative nucleotide transporter 3-like [K15014]
123894638: equilibrative nucleotide transporter 3-like [K15014]
123898688: equilibrative nucleotide transporter 3-like [K15014]
123898690: equilibrative nucleotide transporter 3-like [K15014]
123904511: equilibrative nucleotide transporter 3-like [K15014]
123905532: equilibrative nucleotide transporter 3-like [K15014]
123908961: equilibrative nucleotide transporter 3-like [K15014]
123909803: equilibrative nucleotide transporter 3-like [K15014]
123917615: equilibrative nucleotide transporter 3-like [K15014]
123920448: equilibrative nucleotide transporter 1-like [K15014]
123920451: equilibrative nucleotide transporter 1-like [K15014]
123922135: equilibrative nucleotide transporter 3-like [K15014]
123923429: equilibrative nucleotide transporter 3-like [K15014]
123924017: equilibrative nucleotide transporter 8 [K15014]
123917094: LOW QUALITY PROTEIN: biogenesis of lysosome-related organelles complex 1 subunit 2 [K16750]
123917722: AP-5 complex subunit beta-1 [K19022]
123907940: AP-5 complex subunit zeta-1 [K19025]
123913974: spatacsin [K19026]
123899109: zinc finger FYVE domain-containing protein 26 [K19027]
123897831: vacuolar protein sorting-associated protein 11 [K20179]
123917246: protein VACUOLELESS1-like [K20180]
123907532: vacuolar protein sorting-associated protein 18 [K20181]
123919800: vacuolar protein sorting-associated protein 33A [K20182]
123881966: vacuolar sorting protein 39-like [K20183]
123920625: vacuolar protein sorting-associated protein 41 [K20184]
123922955: uncharacterized protein LOC123922955 isoform X1 [K20403]
123918577: oxysterol-binding protein-related protein 3C-like [K20456]
123917823: KxDL motif-containing protein 1 [K20818]
123898951: metal transporter Nramp6-like isoform X1 [K21398]
123899828: metal transporter Nramp6 isoform X1 [K21398]
123906365: metal transporter Nramp3 [K21398]
123909183: metal transporter Nramp5-like [K21398]
123909185: metal transporter Nramp5-like isoform X1 [K21398]
123911675: metal transporter Nramp2-like [K21398]
123918192: metal transporter Nramp2-like [K21398]
123919783: metal transporter Nramp3-like [K21398]
123883350: phosphoinositide phosphatase SAC2-like isoform X1 [K22913; EC 3.1.3.-]
123907158: phosphoinositide phosphatase SAC3-like isoform X1 [K22913; EC 3.1.3.-]
123883130: rabconnectin-3a [K24155]
123913466: rabconnectin-3b [K24738]

Name of this pathway: Lysosome - Trifolium pratense (red clover)
KEGG pathway tpra04142
Class: Cellular Processes > Transport and catabolism
